Pathway: Bacterial secretion system - Romboutsia hominis
KEGG pathway rhom03070
Organism: Romboutsia hominis (Prokaryotes > Bacteria > Clostridia > Romboutsia)
Derived from the reference map by orthology, which does not show that the pathway is active here.
Only part of this genome's gene assignments is listed here.
Class: Environmental Information Processing > Membrane transport

## Genes
- FRIFI_2839: preprotein translocase subunit SecE [K03073]
- FRIFI_0186: preprotein translocase subunit SecG [K03075]
- FRIFI_2873: preprotein translocase subunit SecY [K03076]
- FRIFI_2124: signal recognition particle subunit SRP54 [K03106; EC 3.6.5.4]
- FRIFI_2126: fused signal recognition particle receptor [K03110]
- FRIFI_2413: preprotein translocase subunit YajC [K03210]
- FRIFI_2802: YidC/Oxa1 family membrane protein insertase [K03217]
